Pathway: Fatty acid degradation - Geobacillus thermodenitrificans
KEGG pathway gtn00071
Organism: Geobacillus thermodenitrificans (Prokaryotes > Bacteria > Bacilli > Geobacillus)
The steps and any description are KEGG's general ones. This genome's genes are matched to them by orthology.
Class: Metabolism > Lipid metabolism

beta-Oxidation (module M00087, complete in this genome):
1. Palmitoyl-CoA => trans-Hexadec-2-enoyl-CoA. Palmitoyl-CoA + FAD <=> trans-Hexadec-2-enoyl-CoA + FADH2 (R01279, EC 1.3.8.7). Catalysed by acyl-CoA dehydrogenase: GTNG_0890, GTNG_1171, GTNG_1503.
2. trans-Hexadec-2-enoyl-CoA <=> (S)-3-Hydroxyhexadecanoyl-CoA. (S)-3-Hydroxyhexadecanoyl-CoA <=> trans-Hexadec-2-enoyl-CoA + H2O (R04738, EC 4.2.1.17). Catalysed by enoyl-CoA hydratase: paaF (GTNG_1924); enoyl-CoA hydratase: GTNG_2615.
3. (S)-3-Hydroxyhexadecanoyl-CoA <=> 3-Oxopalmitoyl-CoA. (S)-3-Hydroxyhexadecanoyl-CoA + NAD+ <=> 3-Oxopalmitoyl-CoA + NADH + H+ (R04737, EC 1.1.1.35). Catalysed by 3-hydroxyacyl-CoA dehydrogenase: GTNG_2960.
4. 3-Oxopalmitoyl-CoA <=> Tetradecanoyl-CoA + Acetyl-CoA. Tetradecanoyl-CoA + Acetyl-CoA <=> CoA + 3-Oxopalmitoyl-CoA (R03991, EC 2.3.1.16). Catalysed by acetyl-CoA acyltransferase: GTNG_1175, GTNG_2959.
5. Tetradecanoyl-CoA => trans-Tetradec-2-enoyl-CoA. Tetradecanoyl-CoA + FAD <=> trans-Tetradec-2-enoyl-CoA + FADH2 (R03990, EC 1.3.8.7). Catalysed by acyl-CoA dehydrogenase: GTNG_0890, GTNG_1171, GTNG_1503.
6. trans-Tetradec-2-enoyl-CoA <=> (S)-3-Hydroxytetradecanoyl-CoA. (S)-3-Hydroxytetradecanoyl-CoA <=> trans-Tetradec-2-enoyl-CoA + H2O (R04740, EC 4.2.1.17). Catalysed by enoyl-CoA hydratase: paaF; enoyl-CoA hydratase: GTNG_2615.
7. (S)-3-Hydroxytetradecanoyl-CoA <=> 3-Oxotetradecanoyl-CoA. (S)-3-Hydroxytetradecanoyl-CoA + NAD+ <=> 3-Oxotetradecanoyl-CoA + NADH (R04739, EC 1.1.1.35). Catalysed by 3-hydroxyacyl-CoA dehydrogenase: GTNG_2960.
8. 3-Oxotetradecanoyl-CoA <=> Lauroyl-CoA + Acetyl-CoA. Lauroyl-CoA + Acetyl-CoA <=> CoA + 3-Oxotetradecanoyl-CoA (R03858, EC 2.3.1.16). Catalysed by acetyl-CoA acyltransferase: GTNG_1175, GTNG_2959.
9. Lauroyl-CoA => 2-trans-Dodecenoyl-CoA. Lauroyl-CoA + FAD <=> 2-trans-Dodecenoyl-CoA + FADH2 (R03857, EC 1.3.8.7). Catalysed by acyl-CoA dehydrogenase: GTNG_0890, GTNG_1171, GTNG_1503.
10. 2-trans-Dodecenoyl-CoA <=> (S)-3-Hydroxydodecanoyl-CoA. (S)-3-Hydroxydodecanoyl-CoA <=> 2-trans-Dodecenoyl-CoA + H2O (R04170, EC 4.2.1.17). Catalysed by enoyl-CoA hydratase: paaF; enoyl-CoA hydratase: GTNG_2615.
11. (S)-3-Hydroxydodecanoyl-CoA <=> 3-Oxododecanoyl-CoA. (S)-3-Hydroxydodecanoyl-CoA + NAD+ <=> 3-Oxododecanoyl-CoA + NADH + H+ (R04741, EC 1.1.1.35). Catalysed by 3-hydroxyacyl-CoA dehydrogenase: GTNG_2960.
12. 3-Oxododecanoyl-CoA <=> Decanoyl-CoA + Acetyl-CoA. Decanoyl-CoA + Acetyl-CoA <=> CoA + 3-Oxododecanoyl-CoA (R04742, EC 2.3.1.16). Catalysed by acetyl-CoA acyltransferase: GTNG_1175, GTNG_2959.
13. Decanoyl-CoA => trans-Dec-2-enoyl-CoA. Decanoyl-CoA + FAD <=> trans-Dec-2-enoyl-CoA + FADH2 (R04754, EC 1.3.8.7). Catalysed by acyl-CoA dehydrogenase: GTNG_0890, GTNG_1171, GTNG_1503.
14. trans-Dec-2-enoyl-CoA <=> (S)-Hydroxydecanoyl-CoA. (S)-Hydroxydecanoyl-CoA <=> trans-Dec-2-enoyl-CoA + H2O (R04744, EC 4.2.1.17). Catalysed by enoyl-CoA hydratase: paaF; enoyl-CoA hydratase: GTNG_2615.
15. (S)-Hydroxydecanoyl-CoA <=> 3-Oxodecanoyl-CoA. (S)-Hydroxydecanoyl-CoA + NAD+ <=> 3-Oxodecanoyl-CoA + NADH + H+ (R04743, EC 1.1.1.35). Catalysed by 3-hydroxyacyl-CoA dehydrogenase: GTNG_2960.
16. 3-Oxodecanoyl-CoA <=> Octanoyl-CoA + Acetyl-CoA. Octanoyl-CoA + Acetyl-CoA <=> CoA + 3-Oxodecanoyl-CoA (R03778, EC 2.3.1.16). Catalysed by acetyl-CoA acyltransferase: GTNG_1175, GTNG_2959.
17. Octanoyl-CoA => trans-Oct-2-enoyl-CoA. Octanoyl-CoA + FAD <=> trans-Oct-2-enoyl-CoA + FADH2 (R03777, EC 1.3.8.7). Catalysed by acyl-CoA dehydrogenase: GTNG_0890, GTNG_1171, GTNG_1503.
18. trans-Oct-2-enoyl-CoA <=> (S)-3-Hydroxyoctanoyl-CoA. (S)-3-Hydroxyoctanoyl-CoA <=> trans-Oct-2-enoyl-CoA + H2O (R04746, EC 4.2.1.17). Catalysed by enoyl-CoA hydratase: paaF; enoyl-CoA hydratase: GTNG_2615.
19. (S)-3-Hydroxyoctanoyl-CoA <=> 3-Oxooctanoyl-CoA. (S)-3-Hydroxyoctanoyl-CoA + NAD+ <=> 3-Oxooctanoyl-CoA + NADH + H+ (R04745, EC 1.1.1.35). Catalysed by 3-hydroxyacyl-CoA dehydrogenase: GTNG_2960.
20. 3-Oxooctanoyl-CoA <=> Hexanoyl-CoA + Acetyl-CoA. Hexanoyl-CoA + Acetyl-CoA <=> CoA + 3-Oxooctanoyl-CoA (R04747, EC 2.3.1.16). Catalysed by acetyl-CoA acyltransferase: GTNG_1175, GTNG_2959.
21. Hexanoyl-CoA => trans-Hex-2-enoyl-CoA. Hexanoyl-CoA + FAD <=> trans-Hex-2-enoyl-CoA + FADH2 (R04751, EC 1.3.8.1, 1.3.8.7). Catalysed by butyryl-CoA dehydrogenase: GTNG_3338; acyl-CoA dehydrogenase: GTNG_0890, GTNG_1171, GTNG_1503.
22. trans-Hex-2-enoyl-CoA <=> (S)-Hydroxyhexanoyl-CoA. (S)-Hydroxyhexanoyl-CoA <=> trans-Hex-2-enoyl-CoA + H2O (R04749, EC 4.2.1.17). Catalysed by enoyl-CoA hydratase: paaF.
23. (S)-Hydroxyhexanoyl-CoA <=> 3-Oxohexanoyl-CoA. (S)-Hydroxyhexanoyl-CoA + NAD+ <=> 3-Oxohexanoyl-CoA + NADH + H+ (R04748, EC 1.1.1.35). Catalysed by 3-hydroxyacyl-CoA dehydrogenase: GTNG_2960.
24. 3-Oxohexanoyl-CoA <=> Butanoyl-CoA + Acetyl-CoA. Acetyl-CoA + Butanoyl-CoA <=> CoA + 3-Oxohexanoyl-CoA (R01177, EC 2.3.1.16, 2.3.1.9). Catalysed by acetyl-CoA C-acetyltransferase: GTNG_1507; acetyl-CoA acyltransferase: GTNG_1175, GTNG_2959.
25. Butanoyl-CoA => Crotonoyl-CoA. Butanoyl-CoA + FAD <=> FADH2 + Crotonoyl-CoA (R01175, EC 1.3.8.1, 1.3.8.7). Catalysed by butyryl-CoA dehydrogenase: GTNG_3338; acyl-CoA dehydrogenase: GTNG_0890, GTNG_1171, GTNG_1503.
26. Crotonoyl-CoA <=> (S)-3-Hydroxybutanoyl-CoA. (S)-3-Hydroxybutanoyl-CoA <=> Crotonoyl-CoA + H2O (R03026, EC 4.2.1.17). Catalysed by enoyl-CoA hydratase: paaF; enoyl-CoA hydratase: GTNG_2615.
27. (S)-3-Hydroxybutanoyl-CoA <=> Acetoacetyl-CoA. (S)-3-Hydroxybutanoyl-CoA + NAD+ <=> Acetoacetyl-CoA + NADH + H+ (R01975, EC 1.1.1.35). Catalysed by 3-hydroxyacyl-CoA dehydrogenase: GTNG_2960.
28. Acetoacetyl-CoA <=> Acetyl-CoA. 2 Acetyl-CoA <=> CoA + Acetoacetyl-CoA (R00238, EC 2.3.1.16, 2.3.1.9). Catalysed by acetyl-CoA C-acetyltransferase: GTNG_1507; acetyl-CoA acyltransferase: GTNG_1175, GTNG_2959.

Further reactions:
  Hexadecanoic acid <=> Palmitoyl-CoA. ATP + Hexadecanoic acid + CoA <=> AMP + Palmitoyl-CoA + Diphosphate (R01280, EC 6.2.1.3). Catalysed by long-chain-fatty-acid---CoA ligase: GTNG_2617, GTNG_0892, GTNG_0575.
  Aldehyde <=> Fatty acid. Aldehyde + NAD+ + H2O <=> Fatty acid + NADH + H+ (R00631, EC 1.2.1.3). Catalysed by aldehyde dehydrogenase (NAD+): GTNG_0293, paaZ (GTNG_1922).

Modules complete in this genome:
  beta-Oxidation, acyl-CoA synthesis (M00086)
  beta-Oxidation (M00087)
